L-arginine biosynthesis in Saccharomonospora cyanea NA-134

Class: Amino-acid biosynthesis. Proteins placed by automatic annotation (unreviewed entries).

Sub-pathway: N(2)-acetyl-L-ornithine from L-glutamate
Step 1 of 4: amino-acid N-acetyltransferase (EC 2.3.1.1); glutamate N-acetyltransferase (EC 2.3.1.35). Genes: argJ (SaccyDRAFT_3414, H5XQ20)
  L-glutamate + acetyl-CoA = N-acetyl-L-glutamate + CoA + H(+) [RHEA:24292]
  N(2)-acetyl-L-ornithine + L-glutamate = N-acetyl-L-glutamate + L-ornithine [RHEA:15349]
Step 2 of 4: acetylglutamate kinase (EC 2.7.2.8). Genes: argB (SaccyDRAFT_3413, H5XQ19)
  N-acetyl-L-glutamate + ATP = N-acetyl-L-glutamyl 5-phosphate + ADP [RHEA:14629]
Step 3 of 4: N-acetyl-gamma-glutamyl-phosphate reductase (EC 1.2.1.38). Genes: argC (SaccyDRAFT_3415, H5XQ21)
  N-acetyl-L-glutamate 5-semialdehyde + phosphate + NADP(+) = N-acetyl-L-glutamyl 5-phosphate + NADPH + H(+) [RHEA:21588]
Step 4 of 4: acetylornithine transaminase (EC 2.6.1.11). Genes: argD (SaccyDRAFT_3412, H5XQ18)
  N(2)-acetyl-L-ornithine + 2-oxoglutarate = N-acetyl-L-glutamate 5-semialdehyde + L-glutamate [RHEA:18049]

Sub-pathway: carbamoyl phosphate from bicarbonate
Step 1 of 1: carbamoyl-phosphate synthase (glutamine-hydrolyzing) (EC 6.3.5.5). Genes: carA (SaccyDRAFT_1921, H5XJP9)
  hydrogencarbonate + L-glutamine + 2 ATP + H2O = carbamoyl phosphate + L-glutamate + 2 ADP + phosphate + 2 H(+) [RHEA:18633]
  L-glutamine + H2O = L-glutamate + NH4(+) [RHEA:15889]
Step 1 of 1: carbamoyl-phosphate synthase (glutamine-hydrolyzing) (EC 6.3.5.5); carbamoyl-phosphate synthase (ammonia) (EC 6.3.4.16). Genes: carB (SaccyDRAFT_1922, H5XJQ0)
  hydrogencarbonate + L-glutamine + 2 ATP + H2O = carbamoyl phosphate + L-glutamate + 2 ADP + phosphate + 2 H(+) [RHEA:18633]
  hydrogencarbonate + NH4(+) + 2 ATP = carbamoyl phosphate + 2 ADP + phosphate + 2 H(+) [RHEA:18029]

Sub-pathway: L-arginine from L-ornithine and carbamoyl phosphate
Step 2 of 3: argininosuccinate synthase (EC 6.3.4.5). Genes: argG (SaccyDRAFT_3409, H5XQ15)
  L-citrulline + L-aspartate + ATP = 2-(N(omega)-L-arginino)succinate + AMP + diphosphate + H(+) [RHEA:10932]
Step 3 of 3: argininosuccinate lyase (EC 4.3.2.1). Genes: argH (SaccyDRAFT_3408, H5XQ14)
  2-(N(omega)-L-arginino)succinate = fumarate + L-arginine [RHEA:24020]

Not placed at a step:
Other members. Genes: SaccyDRAFT_2205 (H5XNM9), argR (SaccyDRAFT_3410, H5XQ16)
